Aminosugar metabolism in Faecalibacterium cf prausnitzii KLE1255
Subsystem of AGORA2 Faecalibacterium cf prausnitzii KLE1255, a genome-scale metabolic model of Faecalibacterium cf prausnitzii KLE1255, version 2.01. It holds 12 reactions and 11 genes.

1. N-Acetylneuraminate lyase (ACNML), EC 4.1.3.3
   N-acetylneuraminate => N-acetyl-D-mannosamine + Pyruvate  (cytosol)
   Genes: 748224.3.peg.1953
   Rhea 23299; KEGG R01811; MetaNetX MNXR95296

2. UDP-N-acetyl-D-glucosamine 2-epimerase (Hydrolysis) (UAG2EMA), EC 3.2.1.183, 5.1.3.14, 5.1.3.7
   Water + UDP-N-acetyl-alpha-D-glucosamine(2-) <=> N-acetyl-D-mannosamine + proton + UDP  (cytosol)
   Genes: 748224.3.peg.188
   KEGG R00414; MetaNetX MNXR105025

3. N-acetylmannosamine 6-phosphate epimerase (AMANAPEr), EC 5.1.3.9
   N-acetyl-D-mannosamine 6-phosphate(2-) <=> N-acetyl-D-glucosamine 6-phosphate(2-)  (cytosol)
   Genes: 748224.3.peg.1955
   MetaNetX MNXR81674

4. N-Acetylglucosamine-6-Phosphate Deacetylase (AGDC), EC 3.5.1.25
   N-acetyl-D-glucosamine 6-phosphate(2-) + Water => Acetate + D-Glucosamine 6-phosphate  (cytosol)
   Genes: 748224.3.peg.1442
   Rhea 22939; KEGG R02059; MetaNetX MNXR95528

5. Glucosamine-6-Phosphate Deaminase (G6PDA), EC 3.5.99.6
   D-Glucosamine 6-phosphate + Water => D-Fructose 6-phosphate + Ammonium  (cytosol)
   Genes: 748224.3.peg.7
   Rhea 12175; KEGG R00765; MetaNetX MNXR99905

6. Glutamine-Fructose-6-Phosphate Transaminase (GF6PTA), EC 2.6.1.16
   D-Fructose 6-phosphate + L-glutamine => D-Glucosamine 6-phosphate + L-glutamate  (cytosol)
   Genes: 748224.3.786.peg
   MetaNetX MNXR100107

7. UDP-N-Acetylglucosamine Diphosphorylase (UAGDP), EC 2.7.7.23
   N-Acetyl-D-glucosamine 1-phosphate + proton + UTP => Diphosphate + UDP-N-acetyl-alpha-D-glucosamine(2-)  (cytosol)
   Genes: 748224.3.224_5_4.peg
   MetaNetX MNXR105033

8. UDP-N-acetylglucosamine 2-epimerase (UAG2E), EC 5.1.3.14
   UDP-N-acetyl-alpha-D-glucosamine(2-) <=> UDP-N-acetyl-D-mannosamine  (cytosol)
   Genes: 748224.3.peg.188
   MetaNetX MNXR55976

9. beta-1,4-N-acetylmannosaminyltransferase (UACMAMAT), EC 2.4.1.187
   UDP-N-acetyl-D-mannosamine + Undecaprenyl diphospho N-acetyl-glucosamine <=> N-Acetyl-beta-D-mannosaminyl-1,4-N-acetyl-D- glucosaminyldiphosphoundecaprenol + proton + UDP  (cytosol)
   MetaNetX MNXR71097

10. UDP-N-Acetylglucosamine 4-Epimerase (UAG4E), EC 5.1.3.7
   UDP-N-acetyl-alpha-D-glucosamine(2-) <=> UDP-N-acetyl-D-galactosamine(2-)  (cytosol)
   Genes: 748224.3.peg.131
   MetaNetX MNXR55978

11. UDP-N-acetylglucosamine 1-carboxyvinyltransferase (EC 2.5.1.7) (UAGCVT_r)
   Phosphoenolpyruvate + UDP-N-acetyl-alpha-D-glucosamine(2-) <=> hydrogenphosphate + UDP-N-acetyl-3-O-(1-carboxyvinyl)-D-glucosamine  (cytosol)
   Genes: 748224.3.peg.2089 and 748224.3.peg.2428
   MetaNetX MNXR55980

12. UDPgalactopyranose mutase (UDPGALM), EC 5.4.99.9
   UDP-D-galactose(2-) => UDP-D-galacto-1,4-furanose  (cytosol)
   Genes: 748224.3.peg.731
   MetaNetX MNXR55999

Genes: 748224.3.peg.1953, 748224.3.peg.1442, 748224.3.peg.1955, 748224.3.peg.7, 748224.3.786.peg, 748224.3.peg.188, 748224.3.peg.131, 748224.3.peg.2089, 748224.3.peg.2428, 748224.3.224_5_4.peg, 748224.3.peg.731